L-cysteine biosynthesis in Fusarium phyllophilum

Class: Amino-acid biosynthesis. Proteins placed by automatic annotation (unreviewed entries).

Sub-pathway: L-cysteine from L-homocysteine and L-serine
Step 1 of 2: cystathionine beta-synthase (EC 4.2.1.22). Genes: FPHYL_647 (A0A8H5NLN3)
  L-homocysteine + L-serine = L,L-cystathionine + H2O [RHEA:10112]
